Organism: Carica papaya
Source: MapMan bin assignment (PLAZA 5.0)

Genes assigned to this bin (1):
- Cpa.g.sc37.7

MapMan bin: Protein modification > lipidation > Cys-linked prenylation > farnesyl-L-cysteine lyase (FLCY)
Identifier: 18.3.2.2
Parent bin: Protein modification > lipidation > Cys-linked prenylation
